fatty acid biosynthesis initiation I

Organism: Volvox carteri
Source: VcarteriCyc enzyme list, placed on PMN pathways by enzyme name (computationally predicted pathway/genome database)

Identifier: PWY-4381
Synonyms: de novo fatty acid biosynthesis, initial reactions; fatty acid biosynthesis initiation (bacteria and plants)
Pathway class: Fatty Acid Biosynthesis Initiation
Part of: superpathway of fatty acid biosynthesis II (plant)
Linked pathways: an acetoacetyl-[acp] -> palmitate biosynthesis II (bacteria and plants) -> fatty acid elongation -- saturated; acetyl-CoA -> pyruvate decarboxylation to acetyl CoA
Evidence in the reference record: experimental

Summary (from the reference record of this pathway):
Plant fatty acids are synthesized mainly in leaf mesophyll cells, seeds, and oil-accumulating fruits. The process occurs mainly in plastids, although mitochondria are also capable of synthesizing fatty acids [PMID 14660674]. The initial condensation of an acetyl group and a malonyl group to give rise to acetoacetyl-ACP is carried out by the condensing enzyme β-ketoacyl-[acp] synthase III. This plant enzyme specifically uses a malonyl-[acp] and acetyl-CoA. There is no evidence for the existence of a other enzymes capable of using acetyl-ACP, as seen in bacteria (see superpathway of fatty acid biosynthesis initiation) [PMID 12624762]. acetyl-CoA carboxylase complex is the controlling point for the flux of carbon into lipids. It is a biotin-containing multi-enzyme complex with two activities, biotin carboxylase and carboxyl transferase, catalyzing two half reactions condensing HCO3- with acetyl-CoA to yield malonyl-CoA: 1) a [biotin carboxyl-carrier-protein dimer]-N6-biotinyl-L-lysine + hydrogen carbonate + ATP => phosphate + a [carboxyl-carrier protein dimer]-N6-carboxybiotinyl-L-lysine + ADP + H+ (biotin carboxylase) 2) acetyl-CoA + a [carboxyl-carrier protein dimer]-N6-carboxybiotinyl-L-lysine => malonyl-CoA + a [biotin carboxyl-carrier-protein dimer]-N6-biotinyl-L-lysine (carboxyl transferase) Plants generally have two isoforms of acetyl-CoA carboxylase, the heteromeric form and the homomeric form. The heteromeric form (seen here) is plastid-localized and is involved in fatty acid biosynthesis. The homomeric form is cytosolic and is involved in very-long-chain fatty acid biosynthesis and synthesis of flavonoids.

Steps:
1. acetyl-CoA + a [carboxyl-carrier protein dimer]-N6-carboxybiotinyl-L-lysine => malonyl-CoA + a [biotin carboxyl-carrier-protein dimer]-N6-biotinyl-L-lysine (EC 2.1.3.15; RXN0-5055)
   no enzyme is linked to this step in the database
2. malonyl-CoA + a soluble [acyl-carrier protein] => coenzyme A + a malonyl-[acp] (EC 2.3.1.39; MALONYL-COA-ACP-TRANSACYL-RXN)
   enzyme: [acyl-carrier-protein] S-malonyltransferase, encoded by Vocar.0026s0086, Vocar.0004s0113
3. acetyl-CoA + a malonyl-[acp] + H+ => an acetoacetyl-[acp] + coenzyme A + CO2 (EC 2.3.1.180; 2.3.1.180-RXN)
   enzyme: beta-ketoacyl-ACP synthase, encoded by Vocar.0013s0277

Genes (3): Vocar.0026s0086, Vocar.0004s0113, Vocar.0013s0277
